Glyoxylate cycle in Shewanella woodyi ATCC 51908

Class: Carbohydrate metabolism. Proteins placed by automatic annotation (unreviewed entries).

Sub-pathway: (S)-malate from isocitrate
Step 2 of 2: malate synthase (EC 2.3.3.9). Genes: glcB (Swoo_2236, B1KED9)
  glyoxylate + acetyl-CoA + H2O = (S)-malate + CoA + H(+) [RHEA:18181]
